Lipid metabolism > glycerolipid metabolism > cardiolipin biosynthesis > cardiolipin synthase
Lotus japonicus, MapMan bin assignment (MapMan store resource 543)

Identifier: 5.2.8.1
Parent bin: Lipid metabolism > glycerolipid metabolism > cardiolipin biosynthesis

Genes assigned to this bin (1):
- lotjagi6g1v0295900
